Sulfur metabolism - Pyrobaculum ferrireducens
KEGG pathway pyr00920
Organism: Pyrobaculum ferrireducens (Prokaryotes > Archaea > Thermoproteota > Pyrobaculum)
Genes are placed on KEGG's reference pathway by orthology. The organism may not use every step.
Class: Metabolism > Energy metabolism

Sulfur is an essential element for life and the metabolism of organic sulfur compounds plays an important role in the global sulfur cycle. Sulfur occurs in various oxidation states ranging from +6 in sulfate to -2 in sulfide (H2S). Sulfate reduction can occur in both an energy consuming assimilatory pathway and an energy producing dissimilatory pathway. The assimilatory pathway, which is found in a wide range of organisms, produces reduced sulfur compounds for the biosynthesis of S-containing amino acids and does not lead to direct excretion of sulfide. In the dissimilatory pathway, which is restricted to obligatory anaerobic bacterial and archaeal lineages, sulfate (or sulfur) is the terminal electron acceptor of the respiratory chain producing large quantities of inorganic sulfide. Both pathways start from the activation of sulfate by reaction with ATP to form adenylyl sulfate (APS). In the assimilatory pathway APS is converted to 3'-phosphoadenylyl sulfate (PAPS) and then reduced to sulfite, and sulfite is further reduced to sulfide by the assimilatory sulfite reductase. In the dissimilatory pathway APS is directly reduced to sulfite, and sulfite is further reduced to sulfide by the dissimilatory sulfite reductase. The capacity for oxidation of sulfur is quite widespread among bacteria and archaea, comprising phototrophs and chemolithoautotrophs. The SOX (sulfur-oxidation) system is a well-known sulfur oxidation pathway and is found in both photosynthetic and non-photosynthetic sulfur-oxidizing bacteria. Green sulfur bacteria and purple sulfur bacteria carry out anoxygenic photosynthesis with reduced sulfur compounds such as sulfide and elemental sulfur, as well as thiosulfate (in some species with the SOX system), as the electron donor for photoautotrophic growth. In some chemolithoautotrophic sulfur oxidizers (such as Thiobacillus denitrificans), it has been suggested that dissimilatory sulfur reduction enzymes operate in the reverse direction, forming a sulfur oxidation pathway from sulfite to APS and then to sulfate.

Dissimilatory sulfate reduction, sulfate => H2S (module M00596, partly present):
1) Sulfate <=> Adenylyl sulfate. ATP + Sulfate <=> Diphosphate + Adenylyl sulfate (R00529, EC 2.7.7.4). Catalysed by sulfate adenylyltransferase: P186_1823.
2) Adenylyl sulfate <=> Sulfite. AMP + Sulfite + FAD <=> Adenylyl sulfate + FADH2 (R08553, EC 1.8.99.2). Catalysed by adenylylsulfate reductase, subunit A: P186_1799; adenylylsulfate reductase, subunit B: P186_1798.
3) Sulfite <=> Protein-trisulfide. Protein-trisulfide + NAD+ + 3 H2O <=> Protein dithiol + Sulfite + NADH + H+ (R00861, EC 1.8.1.22). Catalysed by dissimilatory sulfite reductase alpha subunit: P186_1806, P186_1813; dissimilatory sulfite reductase beta subunit: P186_1805, P186_1814.
4) Protein-trisulfide <=> Hydrogen sulfide. Hydrogen sulfide + Protein dithiol + 2 p-Benzoquinone <=> Protein-trisulfide + 2 Hydroquinone (R13227, EC 1.8.5.10). Catalysed by [DsrC]-trisulfide reductase subunit M: P186_1826; [DsrC]-trisulfide reductase subunit K: P186_1827.

Assimilatory sulfate reduction, sulfate => H2S (module M00176, partly present):
1) Sulfate <=> Adenylyl sulfate. Reaction R00529 (P186_1823), as in step 1 of module M00596.
2) Adenylyl sulfate => 3'-Phosphoadenylyl sulfate. ATP + Adenylyl sulfate <=> ADP + 3'-Phosphoadenylyl sulfate (R00509, EC 2.7.1.25). Catalysed by adenylylsulfate kinase: P186_1999.
3) 3'-Phosphoadenylyl sulfate => Sulfite. Thioredoxin + 3'-Phosphoadenylyl sulfate <=> Thioredoxin disulfide + Sulfite + Adenosine 3',5'-bisphosphate (R02021, EC 1.8.4.8). Catalysed by phosphoadenosine phosphosulfate reductase: P186_0226.
4) Sulfite <=> Hydrogen sulfide. Reaction R00858 or R00859. No gene is listed for this step.

Further reactions:
* O-Succinyl-L-homoserine + Hydrogen sulfide => Succinate + L-Homocysteine. O-Succinyl-L-homoserine + Hydrogen sulfide <=> L-Homocysteine + Succinate (R01288, EC 2.5.1.48). Catalysed by cystathionine gamma-synthase: P186_1184.
* Hydrogen sulfide => Polysulfide. n Hydrogen sulfide + n Quinone <=> Polysulfide + n Hydroquinone (R10152, EC 1.8.5.4). Catalysed by sulfide:quinone oxidoreductase: P186_0726, P186_1695, P186_1829.
* Thiosulfate => Sulfite. Thiosulfate + Cyanide ion <=> Sulfite + Thiocyanate (R01931, EC 2.8.1.1). Catalysed by thiosulfate/3-mercaptopyruvate sulfurtransferase: P186_1875.
* Sulfur => Hydrogen sulfide. Hydrogen sulfide + NAD+ <=> Sulfur + NADH + H+ (R10419, EC 1.8.1.18). Catalysed by CoA-dependent NAD(P)H sulfur oxidoreductase: P186_0499, P186_0715.
* Sulfur => Hydrogen sulfide. Hydrogen sulfide + NADP+ <=> Sulfur + NADPH + H+ (R10438, EC 1.8.1.18). Catalysed by CoA-dependent NAD(P)H sulfur oxidoreductase: P186_0499, P186_0715.
* Trithionate + HO- + NAD+ + 2 H2O <=> 3 HSO3- + NADH + H+ (R00295, EC 1.8.1.22). Catalysed by dissimilatory sulfite reductase alpha subunit: P186_1806, P186_1813; dissimilatory sulfite reductase beta subunit: P186_1805, P186_1814.

Modules complete in this genome:
* Sulfur reduction, sulfur => sulfide (M00986)
